One subsystem of EMBL GEMs Gillisia limnaea DSM 15749, a genome-scale metabolic model of Gillisia limnaea DSM 15749: 19 reactions and 13 genes.
The model file names no subsystems; reactions are grouped by the subsystem or pathway that their identifiers have in BiGG, VMH, KEGG or MetaCyc, so a group may be only a fragment of its pathway.

- Acetyl-CoA + L-Homoserine <-> Coenzyme A + O Acetyl L homoserine in the cytosol. Homoserine O trans acetylase (EC 2.3.1.31), encoded by WP_006988187.1.
- Hydrogen sulfide + O Acetyl L homoserine -> Acetate + H+ + L-Homocysteine in the cytosol. O acetylhomoserine  thiol  lyase (EC 2.5.1.49), encoded by WP_006988187.1 or WP_006989142.1.
- S-Adenosyl-L-homocysteine + H2O <-> Adenosine + L-Homocysteine in the cytosol. Adenosylhomocysteinase (EC 3.3.1.1), encoded by WP_006988784.1.
- L-Homocysteine + L-Serine -> L-Cystathionine + H2O in the cytosol. Cystathionine beta synthase (EC 4.2.1.22), encoded by WP_006987192.1 or WP_006987999.1.
- L-Cystathionine + H2O -> 2-Oxobutanoate + L-Cysteine + Ammonium in the cytosol. Cystathionine g lyase (EC 4.4.1.1), encoded by WP_006989142.1.
- L-Cysteine + O Acetyl L homoserine -> Acetate + L-Cystathionine + H+ in the cytosol. Metb1 (EC 2.5.1.48), encoded by WP_006989142.1.
- L-Cysteine + O-Succinyl-L-homoserine -> L-Cystathionine + H+ + Succinate in the cytosol. O-succinylhomoserine lyase (L-cysteine) (EC 2.5.1.48), encoded by WP_006988187.1 or WP_006989142.1.
- 5-Methyltetrahydrofolate + L-Homocysteine -> H+ + L-Methionine + 5,6,7,8-Tetrahydrofolate in the cytosol. Methionine synthase (EC 2.1.1.13), encoded by WP_006988141.1.
- ATP + H2O + L-Methionine -> S-Adenosyl-L-methionine + Phosphate + Diphosphate in the cytosol. Methionine adenosyltransferase (EC 2.5.1.6), encoded by WP_006988189.1.
- S-Adenosyl-L-methionine + Cytosine <-> S-Adenosyl-L-homocysteine + H+ + 5-Methylcytosine in the cytosol. Cytosine 5 methyltransferase (EC 2.1.1.37), no gene assigned.
- H2O + L-Methionine -> 2-Oxobutanoate + Ammonium + Methanethiol in the cytosol. Methionine g lyase (EC 4.4.1.11), encoded by WP_006988184.1.
- Hydrogen peroxide + L-Methionine -> H2O + L-Methionine Sulfoxide in the cytosol. Methionine oxidation (spontaneous), spontaneous (no gene).
- L-Methionine Sulfoxide + Reduced thioredoxin -> H2O + L-Methionine + Oxidized thioredoxin in the cytosol. L-methionine-S-oxide reductase (EC 1.8.4.14), encoded by WP_006990461.1.
- Hydrogen peroxide + L-Methionine -> H2O + L-methionine-R-sulfoxide in the cytosol. Methionine oxidation 2 (spontaneous), spontaneous (no gene).
- L-methionine-R-sulfoxide + Reduced thioredoxin -> H2O + L-Methionine + Oxidized thioredoxin in the cytosol. L-methionine-R-sulfoxide reductase (EC 1.8.4.14), encoded by WP_006987536.1 or (WP_006987537.1 and WP_006989417.1) or (WP_006987537.1 and WP_006989569.1).
- 5-Methyltetrahydrofolate + L-Homocysteine -> L-Methionine + 5,6,7,8-Tetrahydrofolate in the cytosol. METS (EC 2.1.1.13), encoded by WP_006988141.1.
- L-Homoserine + Succinyl-CoA -> Coenzyme A + O-Succinyl-L-homoserine in the cytosol. Homoserine O-succinyltransferase (EC 2.3.1.46), no gene assigned.
- Hydrogen sulfide + O-Succinyl-L-homoserine -> H+ + L-Homocysteine + Succinate in the cytosol. O-succinylhomoserine lyase (H2S) (EC 2.5.1.48), encoded by WP_006988187.1 or WP_006989142.1.
- H2O + O-Succinyl-L-homoserine -> 2-Oxobutanoate + H+ + Ammonium + Succinate in the cytosol. O succinylhomoserine lyase  elimination   reversible (EC 4.2.99.9), encoded by WP_006989142.1.

Subsystem: Methionine Metabolism